One subsystem of EMBL GEMs Novosphingobium tardaugens NBRC 16725, a genome-scale metabolic model of Novosphingobium tardaugens NBRC 16725: 4 reactions and 2 genes.
The model file names no subsystems; reactions are grouped by the subsystem or pathway that their identifiers have in BiGG, VMH, KEGG or MetaCyc, so a group may be only a fragment of its pathway.

reaction | equation | compartment | EC | gene rule | PMID
Methylglyoxal synthase | Dihydroxyacetone phosphate -> Methylglyoxal + Phosphate | cytosol | 4.2.3.3 | none (spontaneous) | -
L-Lactaldehyde:NADP+ 1-oxidoreductase | H+ + Methylglyoxal + Nicotinamide adenine dinucleotide phosphate - reduced -> L-Lactaldehyde + Nicotinamide adenine dinucleotide phosphate | cytosol | 1.2.1.49 | - | -
Lactoylglutathione lyase | Reduced glutathione + Methylglyoxal -> (R)-S-Lactoylglutathione | cytosol | 4.4.1.5 | WP_021690301.1 | -
Hydroxyacylglutathione hydrolase | H2O + (R)-S-Lactoylglutathione -> Reduced glutathione + H+ + D-Lactate | cytosol | 3.1.2.6 | WP_021690803.1 | -

Subsystem: Methylglyoxal Metabolism